CSF3R
Organism: Gallus gallus

Ligands in cell-cell communication lists:
- CSF3: listed by ConnectomeDB2025; inferred from the human pair; PMID 10364174, 11091218, 16492764